Organism: Cucumis sativus
Source: MapMan bin assignment (MapMan store resource 536)

Genes assigned to this bin (7):
csav3_1g031500, csav3_2g007940, csav3_2g036090, csav3_3g032630, csav3_7g031600, csav3_7g031610, csav3_7g031620

MapMan bin: Secondary metabolism > phenolics > p-coumaroyl-CoA biosynthesis > p-coumarate:CoA ligase (4CL)
Identifier: 9.2.1.3
Parent bin: Secondary metabolism > phenolics > p-coumaroyl-CoA biosynthesis
